Organism: Gracilibacillus dipsosauri. Proteins placed by automatic annotation (unreviewed entries).

Sub-pathway: glycine from L-serine
Step 1 of 1: glycine hydroxymethyltransferase (EC 2.1.2.1). Genes: glyA (DLJ74_17375, A0A317KUM0)
  (6R)-5,10-methylene-5,6,7,8-tetrahydrofolate + glycine + H2O = (6S)-5,6,7,8-tetrahydrofolate + L-serine [RHEA:15481]

Pathway: glycine biosynthesis (amino-acid biosynthesis) in Gracilibacillus dipsosauri.
